Organism: Tarenaya hassleriana
Source: MapMan bin assignment (PLAZA 5.0)

Genes assigned to this bin (6):
THA.LOC104799269, THA.LOC104799270, THA.LOC104809941, THA.LOC104810356, THA.LOC104826783, THA.LOC104827442

MapMan bin: Protein homeostasis > ubiquitin-proteasome system > ubiquitin-fold protein deconjugation > ubiquitin deconjugation > UBP deubiquitinase activities > deubiquitinase (UBP12-13)
Identifier: 19.2.3.1.1.5
Parent bin: Protein homeostasis > ubiquitin-proteasome system > ubiquitin-fold protein deconjugation > ubiquitin deconjugation > UBP deubiquitinase activities
